Organism: Araneus ventricosus. Proteins placed by automatic annotation (unreviewed entries).

Sub-pathway: isopentenyl diphosphate from (R)-mevalonate
Step 1 of 3: mevalonate kinase (EC 2.7.1.36). Genes: MVK (AVEN_171069_1, A0A4Y2QH36)
  (R)-mevalonate + ATP = (R)-5-phosphomevalonate + ADP + H(+) [RHEA:17065]

Not placed at a step:
Other members. Genes: AVEN_188813_1 (A0A4Y2BSN0), Pmvk (AVEN_51082_1, A0A4Y2JTQ0)

Pathway: isopentenyl diphosphate biosynthesis via mevalonate pathway (isoprenoid biosynthesis) in Araneus ventricosus.
